EMBL GEMs Bacillus acidiceler DSM 18954: genome-scale metabolic model of Bacillus acidiceler DSM 18954
Built automatically with CarveMe from the RefSeq genome (Machado et al. 2018, PMID 30192979).

The model has 1679 reactions, 1174 metabolites and 960 genes. Metabolites by compartment: cytosol 813, extracellular space 192, periplasm 169.
The model file names no subsystems; reactions are grouped by the subsystem or pathway that their identifiers have in BiGG, VMH, KEGG or MetaCyc, so a group may be only a fragment of its pathway.

Subsystems (reactions, genes):
- Exchange and demand reactions: 192, 0
- Transport, Inner Membrane: 120, 72
- Cell Envelope Biosynthesis: 115, 49
- Transport: 108, 127
- Nucleotide Salvage Pathway: 106, 59
- Cofactor and Prosthetic Group Biosynthesis: 103, 106
- Glycerophospholipid metabolism: 91, 13
- Alternate Carbon Metabolism: 90, 97
- Transport, Outer Membrane Porin: 62, 1
- Membrane Lipid Metabolism: 46, 21
- Transport, extracellular: 44, 32
- Arginine and proline metabolism: 34, 36
- Murein Recycling: 23, 10
- Amino acids and related molecules: 23, 22
- Reactions with no subsystem: 21, 18
- Valine, leucine, and isoleucine metabolism: 20, 15
- Methionine Metabolism: 20, 15
- Glycolysis / Gluconeogenesis: 20, 35
- Tyrosine, Tryptophan, and Phenylalanine Metabolism: 20, 23
- Inorganic Ion Transport and Metabolism: 20, 15
- Purine and Pyrimidine Biosynthesis: 17, 20
- Carbohydrates and related molecules: 15, 11
- Threonine and Lysine Metabolism: 14, 21
- Nucleotides and nucleic acids: 13, 8
- Oxidative Phosphorylation: 13, 14
- Cysteine Metabolism: 12, 12
- Transport, Outer Membrane: 11, 1
- Histidine metabolism: 11, 12
- Pentose phosphate pathway: 11, 14
- Pyruvate metabolism: 9, 10
- Citric Acid Cycle: 9, 14
- Folate Metabolism: 9, 11
- Glycine and Serine Metabolism: 9, 13
- Membrane Metabolism: 9, 1
- PHAs Metabolism: 8, 1
- Alanine and Aspartate Metabolism: 8, 13
- Nitrogen metabolism: 8, 4
- Valine, leucine and isoleucine degradation: 7, 9
- Anaplerotic Reactions: 7, 8
- Murein Biosynthesis: 7, 5
- Lipids: 6, 6
- Purine metabolism: 6, 4
- Lysine metabolism: 6, 5
- Energy Metabolism: 6, 5
- 4 hydroxyphenylacetate catabolism: 5, 4
- Aromatic Compounds Degradation, Toluene Pathway: 5, 4
- Coenzymes and prosthetic groups: 5, 6
- Amino Acid Metabolism: 5, 4
- Sulfur metabolism: 5, 2
- Fatty Acid Metabolism: 5, 0
- Phosphate and sulfur: 5, 2
- Methylglyoxal Metabolism: 4, 8
- Butanoate metabolism: 4, 5
- Membrane bioenergetics: 4, 9
- Pyrimidine metabolism: 4, 3
- Glyoxylate and dicarboxylate metabolism: 4, 5
- NAD Metabolism: 4, 4
- Aromatic Acid Breakdown: 3, 2
- Tyrosine metabolism: 3, 2
- Fatty Acid Degradation: 3, 8
- Propanoate metabolism: 3, 5
- Nucleotide Metabolism: 3, 3
- Glycerolipid metabolism: 3, 5
- Starch metabolism: 3, 2
- Pyrimidine catabolism: 3, 3
- Fatty acid activation: 3, 4
- Fructose and mannose metabolism: 3, 4
- Putative Transporters: 3, 3
- Glutamate metabolism: 3, 5
- Glyoxylate Metabolism: 3, 2
- TCA cycle: 3, 5
- Nucleotides: 2, 2
- Redox Metabolism: 2, 3
- Glycine, serine and threonine metabolism: 2, 4
- Alternate Carbon and Nitrogen source, Amines and Polyamines Metabolism: 2, 2
- Aromatic Compound degradation: 2, 1
- Other Amino Acid Metabolism: 2, 1
- Secondary transporters: 2, 1
- Folate biosynthesis: 2, 2
- Riboflavin metabolism: 2, 3
- Galactose metabolism: 2, 0
- Central Metabolism: 2, 6
- Starch and sucrose metabolism: 2, 3
- Biomass and maintenance functions: 2, 3
- Gluconeogenesis: 2, 0
- Glycine, serine, alanine, and threonine metabolism: 2, 1
- Ubiquinone and other terpenoid-quinone biosynthesis: 1, 1
- Aromatic Compounds Degradation, B Ketoadipate pathway: 1, 0
- Benzoate degradation: 1, 2
- Urea cycle and metabolism of amino groups: 1, 1
- Vitamins & Cofactor Biosynthesis: 1, 1
- Alternate Carbon, Butanediol Metabolism: 1, 3
- Purine metabolism (De novo): 1, 2
- Stickland Reaction: 1, 1
- Phenylalanine, tyrosine and tryptophan biosynthesis: 1, 2
- ATP-driven transport: 1, 3
- Cellulose Metabolism: 1, 0
- Transport, ABC system: 1, 3
- Fatty acid synthesis: 1, 0
- Methane metabolism: 1, 2
- Photosynthesis: 1, 0
- Respiratory chain: 1, 0
- One carbon pool by folate: 1, 2
- Glycogen Metabolism: 1, 1
- Nitrite metabolism: 1, 1
- Terpenoid backbone biosynthesis: 1, 1
- 1 2 Propanediol Catabolism: 1, 2
- Inositol Metabolism: 1, 2
- Nicotinate and nicotinamide metabolism: 1, 1
- Other: 1, 0
- Nitrate Reduction Pathway: 1, 0
- Photorespiration/Glyoxylate Degredation: 1, 2
- Respiration: 1, 1
- Vitamins and Cofactor Biosynthesis: 1, 1
- Raffinose Metabolism: 1, 2
- Alternate Carbon source: 1, 1
- Cofactor Metabolism: 1, 1
- Glycogen and sucrose metabolism: 1, 1
- Oxidoreduction of electron transfer metabolites: 1, 1
- SUC transport: 1, 0
- Lipopolysaccharide biosynthesis: 1, 1
- Cofactor and Prosthetic Group Metabolism: 1, 4
- Thiamine metabolism: 1, 0
- Tryptophan metabolism: 1, 4
- Aminosugar metabolism: 1, 1

Biomass reaction Biomass reaction: 0.000215957 10-Formyltetrahydrofolate + 0.497466 L-Alanine + 0.000215957 S-Adenosyl-L-methionine + 0.286451 L-Arginine + 0.233442 L-Asparagine + 0.233442 L-Aspartate + 52.4155 ATP + 0.00504062 Calcium + 0.00504062 Chloride + 0.000557809 Coenzyme A + 9.68419e-05 Co2+ + 0.129292 CTP + 0.000686609 Cu2+ + 0.0886878 L-Cysteine + 0.0253397 DATP + 0.0261638 DCTP + 0.0261638 DGTP + 0.0253397 DTTP + 0.000215957 Flavin adenine dinucleotide oxidized + 0.00650293 Fe2+ + 0.00756142 Fe3+ + 0.254849 L-Glutamine + 0.254849 L-Glutamate + 0.59329 Glycine + 0.208303 GTP + 47.0666 H2O + 0.0917461 L-Histidine + 0.281354 L-Isoleucine + 0.189029 Potassium + 0.436303 L-Leucine + 0.332324 L-Lysine + 0.148832 L-Methionine + 0.00840103 Magnesium + 0.000215957 5,10-Methylenetetrahydrofolate + 0.000669178 Mn2+ + 9.68419e-05 Menaquinol 8 + 0.00177318 Nicotinamide adenine dinucleotide + 0.000432883 Nicotinamide adenine dinucleotide phosphate + 0.179414 L-Phenylalanine + 0.214074 L-Proline + 0.000215957 Pyridoxal 5'-phosphate + 0.000215957 Riboflavin + 0.208977 L-Serine + 0.004201 Sulfate + 0.000215957 5,6,7,8-Tetrahydrofolate + 0.000215957 Thiamine diphosphate + 0.245675 L-Threonine + 0.0550478 L-Tryptophan + 0.133541 L-Tyrosine + 0.0968419 Undecaprenyl-diphospho-N-acetylmuramoyl-(N-acetylglucosamine)-L-ala-D-glu-meso-2,6-diaminopimeloyl-D-ala-D-ala + 0.139553 UTP + 0.409798 L-Valine + 0.000330231 Zinc => 52.2462 ADP + 52.2462 H+ + 52.242 Phosphate + 0.749462 Diphosphate